A KEGG organism pathway
Organism: Bombyx mori (domestic silkworm) (Eukaryotes > Animals > Insects > Lepidoptera)
Projected from a reference pathway through KEGG orthologs, so not all of it need apply to this organism.

Interactions and regulation (reference wiring, genes placed by orthology):
  101737157 [AMFR] activates the complex of RpL40 group (RpL40, RpS27A, 101740600 [UBB_C], 101742698 [UBB_C]) + Marf group (Marf, Miro, Tom70, 101736506 [FKBP8]) by ubiquitination.
  Smurf activates the complex of RpL40 group + Marf group by ubiquitination.
  101736006 [MARCH5] activates the complex of RpL40 group + Marf group by ubiquitination.
  The complex of 101746245 [TOM40]/101743849 [TOM40] + Tom70 + 101736787 [TOM20] activates 101736301 [SIAH1]/101735671 [SIAH1], ari-1 and Atg6.
  ari-1 activates the complex of RpL40 group + Marf group by ubiquitination.
  101736301 [SIAH1]/101735671 [SIAH1] activates the complex of RpL40 group + Marf group by ubiquitination.
  Mul1 activates the complex of RpL40 group + Marf group by ubiquitination.
  IKKepsilon activates 101736823 [SQSTM1] by phosphorylation.
  101736823 [SQSTM1] binds Atg8/101746017 [MAP1LC]/733101 [MAP1LC].
  Usp30 inhibits Marf group.
  Marf group binds 101736823 [SQSTM1].
  Marf binds Opa1.
  CkIIalpha/CkIIbeta inhibits 101736581 [FUNDC1]/119630051 [FUNDC1] by phosphorylation.
  101736581 [FUNDC1]/119630051 [FUNDC1] binds Atg8/101746017 [MAP1LC]/733101 [MAP1LC].
  Src64B inhibits 101736581 [FUNDC1]/119630051 [FUNDC1] by phosphorylation.
  Pgam5 inhibits 101736581 [FUNDC1]/119630051 [FUNDC1] by dephosphorylation.
  BNIP3 binds Atg8/101746017 [MAP1LC]/733101 [MAP1LC].
  Ras85D/Ras64B/101741618 [MRAS] indirectly activates 101739525 [HIF1A].
  101739525 [HIF1A] induces expression of BNIP3.
  eIF2alpha activates crc.
  bsk activates Jra by phosphorylation.
  101736506 [FKBP8] binds Atg8/101746017 [MAP1LC]/733101 [MAP1LC].
  Mul1 binds Atg8/101746017 [MAP1LC]/733101 [MAP1LC].
  101738224 [SAM50] binds Atg8/101746017 [MAP1LC]/733101 [MAP1LC].
  Phb2 binds Atg8/101746017 [MAP1LC]/733101 [MAP1LC].
  101738463 [MTX] binds Atg8/101746017 [MAP1LC]/733101 [MAP1LC].
  Rabex-5 activates Rab5.
  The complex of Mon1 + Ccz1 activates Rab7.
  Fis1 activates Tbc1d15-17.
  Tbc1d15-17 activates Rab7.

Genes:
  101743043: uncharacterized protein LOC101743043 isoform X1 [K17985]
  101746245: mitochondrial import receptor subunit TOM40 homolog 1 [K11518]
  101743849: mitochondrial import receptor subunit TOM40 homolog 1 isoform X1 [K11518]
  101736787: mitochondrial import receptor subunit TOM20 homolog [K17770]
  Tom70 (101739074): mitochondrial import receptor subunit TOM70 [K17768]
  101736006: E3 ubiquitin-protein ligase MARCHF5 [K10660; EC 2.3.2.27]
  Smurf (100272227): E3 ubiquitin-protein ligase SMURF2 [K04678; EC 2.3.2.26]
  101737157: E3 ubiquitin-protein ligase AMFR [K10636; EC 2.3.2.36]
  Mul1 (101739767): mitochondrial E3 ubiquitin protein ligase 1 [K15688; EC 2.3.2.27]
  101736301: E3 ubiquitin-protein ligase SIAH1A-like [K04506; EC 2.3.2.27]
  101735671: cysteine and histidine-rich protein 1 isoform X1 [K04506; EC 2.3.2.27]
  ari-1 (101741924): E3 ubiquitin-protein ligase ariadne-1 isoform X2 [K11968; EC 2.3.2.31]
  Marf (101737843): transmembrane GTPase Marf [K06030; EC 3.6.5.-]
  Miro (101746359): mitochondrial Rho GTPase isoform X1 [K07870; EC 3.6.5.-]
  RpL40 (692779): ubiquitin/ribosomal protein L40 fusion protein [K02927]
  RpS27A (100033385): ubiquitin and ribosomal protein S27a [K02977]
  101740600: polyubiquitin [K08770]
  101742698: polyubiquitin-A isoform X1 [K08770]
  101736823: sequestosome-1 isoform X1 [K14381]
  IKKepsilon (101737865): serine/threonine-protein kinase TBK1 [K05410; EC 2.7.11.10]
  Atg8 (692938): autophagy related protein Atg8 [K08341]
  101746017: uncharacterized protein LOC101746017 isoform X2 [K10435]
  733101: microtubule-associated protein 1 light chain 3 [K10435]
  Atg6 (100216352): autophagy related protein Atg6 [K08334]
  Usp8 (101736709): ubiquitin carboxyl-terminal hydrolase 8 isoform X1 [K11839; EC 3.4.19.12]
  Usp30 (101745026): LOW QUALITY PROTEIN: ubiquitin carboxyl-terminal hydrolase 30 homolog [K11851; EC 3.4.19.12]
  Pgam5 (101741275): serine/threonine-protein phosphatase Pgam5, mitochondrial isoform X1 [K15637; EC 3.1.3.16]
  CkIIalpha (692502): casein kinase 2 alpha subunit [K03097; EC 2.7.11.1]
  CkIIbeta (692538): casein kinase 2 beta subunit [K03115]
  Src64B (101739984): tyrosine-protein kinase Src64B isoform X2 [K05704; EC 2.7.10.2]
  101736581: FUN14 domain-containing protein 1 isoform X1 [K17986]
  119630051: FUN14 domain-containing protein 1A-like [K17986]
  BNIP3 (101741938): BCL2/adenovirus E1B 19 kDa protein-interacting protein 3 isoform X3 [K15464]
  101736506: peptidyl-prolyl cis-trans isomerase FKBP8 [K09574; EC 5.2.1.8]
  101738224: sorting and assembly machinery component 50 homolog A [K07277]
  Phb2 (693108): mitochondrial prohibitin complex protein 2 [K17081]
  101738463: metaxin-1 [K17776]
  eIF2alpha (693063): eukaryotic translation initiation factor 2 alpha subunit [K03237]
  crc (692594): activating transcription factor of chaperone [K04374]
  bsk (100126162): c-Jun NH2-terminal kinase [K04440; EC 2.7.11.24]
  Jra (101736835): transcription factor jun-D [K04448]
  Ras85D (692520): ras-like protein 1 [K07827]
  101741618: ras-related protein M-Ras isoform X2 [K07831]
  Ras64B (692542): ras-like protein 2 [K07830]
  101739525: hypoxia-inducible factor 1-alpha isoform X1 [K08268]
  p53 (100384887): p53 tumor suppressor homologue [K04451]
  foxo (100529235): fkhr [K09408]
  Rabex-5 (101736427): rab5 GDP/GTP exchange factor [K20131]
  Rab5 (733058): small GTP binding protein RAB5 [K07888]
  Mon1 (101743571): protein SAND [K20195]
  Ccz1 (101742995): vacuolar fusion protein CCZ1 homolog [K27045]
  Rab7 (732902): Rab7 [K07897; EC 3.6.5.2]
  Tbc1d15-17 (101746633): TBC1 domain family member 15 isoform X3 [K20168]
  Fis1 (101738081): mitochondrial fission 1 protein [K17969]
  Atg9 (101740431): autophagy-related protein 9A [K17907]
  Opa1 (101736701): dynamin-like 120 kDa protein, mitochondrial isoform X1 [K17079; EC 3.6.5.5]
  TER94 (692552): transitional endoplasmic reticulum ATPase TER94 [K13525]

The pathway described above: Mitophagy - animal - Bombyx mori (domestic silkworm)
KEGG pathway bmor04137
Class: Cellular Processes > Transport and catabolism
